Organism: Trifolium pratense
Source: MapMan bin assignment (PLAZA 5.0)

Genes assigned to this bin (1):
- TPR.G24224

MapMan bin: Carbohydrate metabolism > starch metabolism > degradation > hydrolysis and phosphorolysis > starch-debranching activities > isoamylase (ISA3)
Identifier: 3.2.3.3.2.1
Parent bin: Carbohydrate metabolism > starch metabolism > degradation > hydrolysis and phosphorolysis > starch-debranching activities
